Isoprenoid biosynthesis in Candidatus Syntrophocurvum alkaliphilum

Genome GCF_009734445.1 (Clostridia); 9 of 18 orthologous groups present.

- GpsA, Glycerol-3-phosphate dehydrogenase (COG0240; EC 1.1.1.94): SYNTR_RS06080 (WP_156203684.1, 343 aa)
- LldD, Isopentenyl-diphosphate delta-isomerase (COG1304; EC 5.3.3.2): SYNTR_RS06130 (WP_320411460.1, 364 aa)
- Dxr, 1-deoxy-D-xylulose 5-phosphate reductoisomerase (COG0743; EC 1.1.1.267): SYNTR_RS02960 (WP_156203125.1, 382 aa)
- IspA, Geranylgeranyl pyrophosphate synthase (COG0142; EC 2.5.1.10): SYNTR_RS01795 (WP_156202910.1, 301 aa), SYNTR_RS02180 (WP_156202979.1, 322 aa), SYNTR_RS05310 (WP_156203553.1, 339 aa)
- IspD, 2-C-methyl-D-erythritol 4-phosphate cytidylyltransferase (COG1211; EC 2.7.7.60): SYNTR_RS10710 (WP_156204502.1, 236 aa)
- IspE, 4-diphosphocytidyl-2-C-methyl-D-erythritol 2-phosphate synthase (COG1947; EC 2.7.1.148): SYNTR_RS09630 (WP_197079099.1, 286 aa)
- IspF, 2-C-methyl-D-erythritol 2,4-cyclodiphosphate synthase (COG0245; EC 4.6.1.12): SYNTR_RS10715 (WP_156204503.1, 157 aa)
- IspG, 4-hydroxy-3-methylbut-2-enyl diphosphate synthase IspG/GcpE (COG0821; EC 1.17.7.1;EC 1.17.7.3): SYNTR_RS02970 (WP_156203127.1, 350 aa)
- IspH, 4-Hydroxy-3-methylbut-2-enyl diphosphate reductase IspH (COG0761; EC 1.17.7.4): SYNTR_RS06145 (WP_156203696.1, 660 aa)
Not found in this genome: GlpA (COG0578), DAK1 (COG2376), GldA (COG0371), PksG (COG3425), HMG1 (COG1257), ERG12 (COG1577), ERG8 (COG3890), MVD1 (COG3407), Idi (COG1443)
